Vesicle trafficking > multi-pathway trafficking regulation > vesicle tethering > RAB5-RAB7-dependent pathway > RAB5 canonical effector (EREX)
Arabidopsis thaliana, MapMan bin assignment (MapMan store resource 532)

Identifier: 22.5.2.5.3
Parent bin: Vesicle trafficking > multi-pathway trafficking regulation > vesicle tethering > RAB5-RAB7-dependent pathway

Genes assigned to this bin (3):
- AT4G32160 (Phox (PX) domain-containing protein)
- AT2G25350 (Phox (PX) domain-containing protein)
- AT3G15920 (Phox (PX) domain-containing protein)
